# Vesicle trafficking > endocytic trafficking > ubiquitylated cargo adaptation > cargo deubiquitination > deubiquitinase (AMSH)

Organism: Vaccinium macrocarpon
Source: MapMan bin assignment (PLAZA 5.0)

Genes assigned to this bin (3):
- vmacro01169
- vmacro08073
- vmacro17707

Identifier: 22.4.3.2.1
Parent bin: Vesicle trafficking > endocytic trafficking > ubiquitylated cargo adaptation > cargo deubiquitination
